S-adenosyl-L-methionine biosynthesis in Achromobacter animicus

Class: Amino-acid biosynthesis. Proteins placed by automatic annotation (unreviewed entries).

Sub-pathway: S-adenosyl-L-methionine from L-methionine
Step 1 of 1: methionine adenosyltransferase (EC 2.5.1.6). Genes: metK (LMG26690_04294, A0A6S7ACC2)
  L-methionine + ATP + H2O = S-adenosyl-L-methionine + phosphate + diphosphate [RHEA:21080]
